One subsystem of Alloclostridium_intestinigallinarum_corn_gapFilled_adapted (ParkinsonLab/Chicken_microbiome), a genome-scale metabolic model of Candidatus Alloclostridium intestinigallinarum: 4 reactions and 1 gene.

- L-Serine + Acetyl-CoA -> CoA + O-Acetyl-L-serine in the cytosol. acetyl-CoA:L-serine O-acetyltransferase (EC 2.3.1.30), encoded by k141_702_1462_839.
- 2 GSH + Insulin <-> Oxidized glutathione + Insulin dithiol in the cytosol. Glutathione:protein-disulfide oxidoreductase (EC 1.8.4.2), no gene assigned.
- Oxidized glutathione + Protein dithiol <-> 2 GSH + Protein disulfide in the cytosol. Glutathione:protein-disulfide oxidoreductase (EC 1.8.4.2), no gene assigned.
- 2 GSH + glutaredoxin (oxidized) <-> Oxidized glutathione + glutaredoxin (reduced) in the cytosol. glutaredoxin reductase (EC 1.8.4.2), no gene assigned.

Subsystem: L-cysteine biosynthesis VII (from S-sulfo-L-cysteine)